A KEGG organism pathway
Organism: Vagococcus teuberi (Prokaryotes > Bacteria > Bacilli > Vagococcus)
Derived from the reference map by orthology, which does not show that the pathway is active here.

[Genes]
- BHY08_00050: single-stranded DNA-binding protein [K03111]
- BHY08_00025: DNA replication/repair protein RecF [K03629]
- BHY08_05560: DNA repair protein RecO [K03584]
- BHY08_06720: recombination protein RecR [K06187]
- BHY08_02445: recombinase RecA [K03553]
- BHY08_04985: DNA polymerase I [K02335; EC 2.7.7.7]
- BHY08_08935: Holliday junction DNA helicase RuvA [K03550]
- BHY08_08930: Holliday junction DNA helicase RuvB [K03551; EC 5.6.2.4]
- BHY08_08700: exodeoxyribonuclease V subunit alpha [K03581; EC 3.1.11.5]
- dnaE (BHY08_06275): DNA polymerase III subunit alpha [K02337; EC 2.7.7.7]
- polC (BHY08_03560): PolC-type DNA polymerase III [K03763; EC 2.7.7.7]
- BHY08_00010: DNA polymerase III subunit beta [K02338; EC 2.7.7.7]
- BHY08_06730: DNA polymerase III subunit gamma/tau [K02343; EC 2.7.7.7]
- BHY08_03470: DNA polymerase III subunit delta [K02340; EC 2.7.7.7]
- BHY08_06705: hypothetical protein [K02341; EC 2.7.7.7]
- BHY08_05255: exonuclease [K02342; EC 2.7.7.7]
- BHY08_00740: primosomal protein N' [K04066; EC 5.6.2.4]

Name of this pathway: Homologous recombination - Vagococcus teuberi
KEGG pathway vte03440
Class: Genetic Information Processing > Replication and repair
